Ascorbate and aldarate metabolism in Klebsiella oxytoca JKo3
Subsystem of AGORA2 Klebsiella oxytoca JKo3, a genome-scale metabolic model of Klebsiella oxytoca JKo3, version 2.01. It holds 6 reactions and 4 genes.
Reactions are grouped by the subsystem they have in other AGORA2 strains.

1. L-ascorbate 6-phosphate lactonase, EC 3.1.1.-
   L-ascorbate-6-phosphate + H2O -> 3-keto-L-gulonate-6-phosphate + H+  (cytoplasm)
   Genes: Klebsiella_oxytoca_JKo3__.RAST.CDS.432

2. galactarate dehydratase, EC 4.2.1.42
   D-Galactarate -> 5-Dehydro-4-deoxy-D-glucarate + H2O  (cytoplasm)
   Genes: Klebsiella_oxytoca_JKo3__.RAST.CDS.5151

3. 5-dehydro-4-deoxyglucarate aldolase, EC 4.1.2.20
   5-Dehydro-4-deoxy-D-glucarate -> 2-Hydroxy-3-oxopropanoate + Pyruvate  (cytoplasm)
   Genes: Klebsiella_oxytoca_JKo3__.RAST.CDS.5149

4. 2-dehydro-3-deoxyglucarate aldolase (EC 4.1.2.20)
   2-Hydroxy-3-oxopropanoate + Pyruvate <-> 2-Dehydro-3-deoxy-D-glucarate  (cytoplasm)
   Genes: Klebsiella_oxytoca_JKo3__.RAST.CDS.5149

5. glucarate dehydratase, EC 4.2.1.40
   D-glucarate(2-) -> 5-Dehydro-4-deoxy-D-glucarate + H2O  (cytoplasm)
   Genes: Klebsiella_oxytoca_JKo3__.RAST.CDS.4681

6. D-glucarate hydro-lyase, EC 4.2.1.40
   D-glucarate(2-) -> 2-Dehydro-3-deoxy-D-glucarate + H2O  (cytoplasm)
   Genes: Klebsiella_oxytoca_JKo3__.RAST.CDS.4681